# Polycyclic aromatic hydrocarbon degradation - Billgrantia antri
KEGG pathway hsv00624
Organism: Billgrantia antri (Prokaryotes > Bacteria > other Gammaproteobacteria > Billgrantia)
The steps and any description are KEGG's general ones. This genome's genes are matched to them by orthology.
Class: Metabolism > Xenobiotics biodegradation and metabolism

Reactions:
* 3,4-Dihydroxybenzoate => 3-Carboxy-cis,cis-muconate. 3,4-Dihydroxybenzoate + Oxygen <=> 3-Carboxy-cis,cis-muconate (R01631, EC 1.13.11.3). Catalysed by protocatechuate 3,4-dioxygenase, alpha subunit: pcaG (HNO53_19380); protocatechuate 3,4-dioxygenase, beta subunit: pcaH (HNO53_19385).
* Salicylate => Catechol. Salicylate + Oxygen + NADH + H+ <=> Catechol + CO2 + NAD+ + H2O (R00818, EC 1.14.13.1). Catalysed by salicylate hydroxylase: salA (HNO53_19235).
* 1-Hydroxy-2-naphthoate <=> Naphthalene-1,2-diol. 1-Hydroxy-2-naphthoate + NADH + H+ + Oxygen <=> Naphthalene-1,2-diol + CO2 + NAD+ + H2O (R05632, EC 1.14.13.1). Catalysed by salicylate hydroxylase: salA.
